Alternate Carbon Metabolism in Mycobacterium kansasii ATCC 12478
Subsystem of EMBL GEMs Mycobacterium kansasii ATCC 12478, a genome-scale metabolic model of Mycobacterium kansasii ATCC 12478. It holds 72 reactions and 78 genes.
The model file names no subsystems; reactions are grouped by the subsystem or pathway that their identifiers have in BiGG, VMH, KEGG or MetaCyc, so a group may be only a fragment of its pathway.

reaction | equation | compartment | EC | gene rule | PMID
2hh24dd hydratase | H2O + 2-Hydroxyhepta-2-4-dienedioate → 2,4-Dihydroxyhept-2-enedioate | cytosol | - | MKAN_RS11290 [WP_023368394_1] | -
2,4-dihydroxyhept-2-ene-1,7-dioic acid aldolase | 2,4-Dihydroxyhept-2-enedioate → Pyruvate + Succinic semialdehyde | cytosol | 4.1.2.52 | - | -
3-hydroxycinnamate hydroxylase | 3-hydroxycinnamic acid + H+ + NADH + O2 → 2,3-dihydroxicinnamic acid + H2O + NAD+ | cytosol | 1.14.13.127 | MKAN_RS09785 [WP_023367780_1] | -
2,3-dihydroxycinnamate 1,2-dioxygenase | 2,3-dihydroxicinnamic acid + O2 → H+ + 2-hydroxy-6-ketononatrienedioate | cytosol | 1.13.11.16 | WP_080674054.1 | -
2-hydroxy-6-ketononotrienedioate hydrolase | H2O + 2-hydroxy-6-ketononatrienedioate → Fumarate + H+ + 2-Oxopent-4-enoate | cytosol | 3.7.1.14 | hsaD [WP_023368467_1] | -
2-oxopent-4-enoate hydratase | H2O + 2-Oxopent-4-enoate → 4-Hydroxy-2-oxopentanoate | cytosol | 4.2.1.80 | MKAN_RS11290 [WP_023368394_1] or MKAN_RS21340 [WP_023371938_1] | -
4-hydroxy-2-oxopentanoate aldolase | 4-Hydroxy-2-oxopentanoate → Acetaldehyde + Pyruvate | cytosol | 4.1.3.39 | dmpG [WP_023368391_1] or dmpG [WP_023371940_1] | -
Aldehyde dehydrogenase (acetaldehyde, NAD) | Acetaldehyde + H2O + NAD+ → Acetate + 2 H+ + NADH | cytosol | 1.2.1.5 | MKAN_RS03080 [WP_023365007_1] or MKAN_RS15315 [WP_023369511_1] or MKAN_RS15885 [WP_023369748_1] or exaC [WP_023370353_1] or MKAN_RS21800 [WP_036391844_1] or (MKAN_RS10745 [WP_023368173_1] and amaB [WP_023371440_1]) | -
Aldehyde dehydrogenase (acetaldehyde, NADP) | Acetaldehyde + H2O + NADP+ → Acetate + 2 H+ + NADPH | cytosol | 1.2.1.5 | exaC [WP_023370353_1] | -
3-(3-hydroxy-phenyl)propionate hydroxylase | 3-(3-hydroxy-phenyl)propionate + H+ + NADH + O2 → 3-(2,3-Dihydroxyphenyl)propanoate + H2O + NAD+ | cytosol | 1.14.13.127 | MKAN_RS09785 [WP_023367780_1] | -
2,3-dihydroxypheylpropionate 1,2-dioxygenase | 3-(2,3-Dihydroxyphenyl)propanoate + O2 → H+ + 2-Hydroxy-6-oxonona-2,4-diene-1,9-dioate | cytosol | 1.13.11.16 | WP_080674054.1 | -
2-hydroxy-6-ketonona-2,4-dienedioic acid hydrolase | H2O + 2-Hydroxy-6-oxonona-2,4-diene-1,9-dioate → H+ + 2-Oxopent-4-enoate + Succinate | cytosol | 3.7.1.14 | hsaD [WP_023368467_1] | -
5-dehydro-D-gluconate reductase | 5-Dehydro-D-gluconate + H+ + NADPH ⇌ D-Gluconate + NADP+ | cytosol | 1.1.1.69 | MKAN_RS00580 [WP_023364145_1] or WP_023373013.1 | -
Gluconokinase | ATP + D-Gluconate → 6-Phospho-D-gluconate + ADP + H+ | cytosol | 2.7.1.12 | MKAN_RS01655 [WP_036395774_1] | -
N-acetylglucosamine-6-phosphate deacetylase | N-Acetyl-D-glucosamine 6-phosphate + H2O → Acetate + D-Glucosamine 6-phosphate | cytosol | 3.5.1.25 | nagA [WP_023371320_1] or MKAN_RS03130 [WP_036393373_1] | -
Alcohol dehydrogenase (glycerol) | D-Glyceraldehyde + H+ + NADH ⇌ Glycerol + NAD+ | cytosol | 1.1.1.72 | MKAN_RS03075 [WP_023365005_1] or MKAN_RS10780 [WP_036395447_1] | -
Glycerol kinase | ATP + Glycerol → ADP + Glycerol 3-phosphate + H+ | cytosol | 2.7.1.30 | glpK [WP_036394523_1] | -
Alcohol dehydrogenase (butanol) | NAD+ + Butanol ⇌ Butanal + H+ + NADH | cytosol | 1.1.1, 1.1.1.- | adhE [WP_023372055_1] | -
Aldehyde dehydrogenase (butanal, NAD) | Butanal + H2O + NAD+ → Butyrate (n-C4:0) + 2 H+ + NADH | cytosol | - | MKAN_RS21800 [WP_036391844_1] | -
Aldehyde dehydrogenase (phenylacetaldehyde, NAD) | H2O + NAD+ + Phenylacetaldehyde ⇌ 2 H+ + NADH + Phenylacetic acid | cytosol | 1.2.1.5 | MKAN_RS03080 [WP_023365007_1] or MKAN_RS05540 [WP_023366024_1] | -
Phenylacetate-CoA ligase | ATP + CoA + Phenylacetic acid → AMP + Phenylacetyl-CoA + Diphosphate | cytosol | 6.2.1.30 | MKAN_RS14815 [WP_023369297_1] | -
Ring 1,2-phenylacetyl-CoA epoxidase (NADPH) | H+ + NADPH + O2 + Phenylacetyl-CoA → H2O + NADP+ + Ring 1,2-epoxyphenylacetyl-CoA | cytosol | - | - | -
Ring 1,2-epoxyphenylacetyl-CoA isomerase (oxepin-CoA forming) | Ring 1,2-epoxyphenylacetyl-CoA ⇌ 2-oxepin-2(3H)-ylideneacetyl-CoA | cytosol | - | MKAN_RS07125 [WP_023366676_1] | -
Oxepin-CoA hydrolase/ 3-oxo-5,6-dehydrosuberyl-CoA semialdehyde dehydrogenase (NADP+) | 2-oxepin-2(3H)-ylideneacetyl-CoA + 2 H2O + NADP+ → 3-oxo-5,6-dehydrosuberyl-CoA + 2 H+ + NADPH | cytosol | - | WP_036392923.1 | -
3-oxo-5,6-dehydrosuberyl-CoA thiolase | 3-oxo-5,6-dehydrosuberyl-CoA + CoA → 2,3-dehydroadipyl-CoA + Acetyl-CoA | cytosol | 2.3.1.223 | MKAN_RS07125 [WP_023366676_1] and MKAN_RS07770 [WP_023366955_1] | -
2,3-dehydroadipyl-CoA hydratase | 2,3-dehydroadipyl-CoA + H2O ⇌ (3S)-3-Hydroxyadipyl-CoA | cytosol | 4.2.1.17 | MKAN_RS27900 [WP_023363464_1] or MKAN_RS15850 [WP_023369731_1] | -
3-hydroxyadipyl-CoA dehydrogenase (NAD+) | (3S)-3-Hydroxyadipyl-CoA + NAD+ ⇌ H+ + NADH + 3-Oxoadipyl-CoA | cytosol | 1.1.1.35 | MKAN_RS27255 [WP_023373901_1] | -
Aldehyde dehydrogenase (propanal, NADP) | H2O + NADP+ + Propanal → 2 H+ + NADPH + Propionate (n-C3:0) | cytosol | - | exaC [WP_023370353_1] | -
L-arabinose isomerase | L-Arabinose ⇌ L-Ribulose | cytosol | 5.3.1.4 | - | -
L-ribulokinase (L-ribulose) | ATP + L-Ribulose → ADP + H+ + L-Ribulose 5-phosphate | cytosol | 2.7.1.16 | - | -
L-ribulose-phosphate 4-epimerase | L-Ribulose 5-phosphate ⇌ D-Xylulose 5-phosphate | cytosol | 5.1.3.4 | MKAN_RS27595 [WP_023374044_1] or WP_051404527.1 | -
Arginine deiminase | L-Arginine + H2O → L-Citrulline + Ammonium | cytosol | 3.5.3.6 | arcA [WP_023367137_1] | -
3,5-cyclic-nucleotide phosphodiesterase | H2O + Cyclic diguanosine monophosphate → H+ + 5-Phosphoguanylyl(3->5)guanosine | cytosol | - | MKAN_RS01120 [WP_023364375_1] or MKAN_RS21415 [WP_023371953_1] or MKAN_RS08190 [WP_036393542_1] or phoP [WP_036395445_1] or MKAN_RS20410 [WP_042313857_1] | -
Deoxyribokinase | ATP + Deoxyribose → 2-Deoxy-D-ribose 5-phosphate + ADP + H+ | cytosol | 2.7.1.15 | WP_036395826.1 | -
Deoxyribose-phosphate aldolase | 2-Deoxy-D-ribose 5-phosphate → Acetaldehyde + Glyceraldehyde 3-phosphate | cytosol | 4.1.2.4 | deoC [WP_023370395_1] | -
Galactokinase | ATP + D-Galactose ⇌ ADP + Alpha-D-Galactose 1-phosphate + H+ | cytosol | 2.7.1.6 | MKAN_RS18115 [WP_023370665_1] | -
Ketoinositol reductase | Myo-Inositol + NADP+ ⇌ H+ + NADPH + 2-Inosose | cytosol | - | MKAN_RS22795 [WP_023372242_1] | -
B-galactosidase | H2O + Lactose → D-Galactose + D-Glucose | periplasm | 3.2.1.23 | - | -
Lactaldehyde dehydrogenase | H2O + L-Lactaldehyde + NAD+ → 2 H+ + L-Lactate + NADH | cytosol | 1.2.1.22 | MKAN_RS03075 [WP_023365005_1] or exaC [WP_023370353_1] or adhE [WP_023372055_1] or MKAN_RS21800 [WP_036391844_1] | -
Lacaldehyde reductase (S-propane-1,2-diol forming) | H+ + L-Lactaldehyde + NADH ⇌ (S)-Propane-1,2-diol + NAD+ | cytosol | 1.1.1.77 | - | -
Malate decarboxylating oxidoreductase (decarboxylating) | D-Malate + NAD+ → CO2 + NADH + Pyruvate | cytosol | 1.1.1.83 | MKAN_RS10925 [WP_023368244_1] | -
Methylmalonyl-CoA mutase | Succinyl-CoA → (R)-Methylmalonyl-CoA | cytosol | 5.4.99.2 | (MKAN_RS09965 [WP_023367865_1] and MKAN_RS09970 [WP_023367867_1]) or (mutA [WP_023373411_1] and scpA [WP_023373413_1]) | -
Methylmalonyl-CoA epimerase | (R)-Methylmalonyl-CoA ⇌ (S)-Methylmalonyl-CoA | cytosol | 5.1.99.1 | mce [WP_023366209_1] or MKAN_RS09225 [WP_023367545_1] | -
Phosphoglycolate phosphatase | 2-Phosphoglycolate + H2O → Glycolate + Phosphate | cytosol | 3.1.3.18 | MKAN_RS01495 [WP_023364531_1] or MKAN_RS03425 [WP_023365156_1] or WP_080673996.1 | -
Glycolate oxidase | Glycolate + Ubiquinone-8 → Glyoxylate + Ubiquinol-8 | cytosol | - | MKAN_RS06475 [WP_036392832_1] | -
Glycolate oxidase | Glycolate + Menaquinone 8 → Glyoxylate + Menaquinol 8 | cytosol | - | MKAN_RS06475 [WP_036392832_1] | -
Glycolate oxidase | 2-Demethylmenaquinone 8 + Glycolate → 2-Demethylmenaquinol 8 + Glyoxylate | cytosol | - | MKAN_RS06475 [WP_036392832_1] | -
Phosphomannomutase | D-Mannose 1-phosphate ⇌ D-Mannose 6-phosphate | cytosol | 5.4.2.8 | glmM [WP_023371105_1] or MKAN_RS19900 [WP_023371389_1] or MKAN_RS20275 [WP_023371540_1] | -
Mannose-6-phosphate isomerase | D-Mannose 6-phosphate ⇌ D-Fructose 6-phosphate | cytosol | 5.3.1.8 | manA [WP_023371545_1] | -
Mannose 6-phosphate phosphatase | H2O + D-Mannose 6-phosphate → D-Mannose + Phosphate | cytosol | - | MKAN_RS27065 [WP_023373815_1] | -
Ribokinase | ATP + D-Ribose → ADP + H+ + Alpha-D-Ribose 5-phosphate | cytosol | 2.7.1.15 | WP_036395826.1 or WP_042313351.1 | -
Taurine dioxygenase | 2-Oxoglutarate + O2 + Taurine → Aminoacetaldehyde + CO2 + H+ + Sulfite + Succinate | cytosol | 1.14.11.17 | MKAN_RS19400 [WP_023371186_1] | -
Tartronate semialdehyde reductase | 2-Hydroxy-3-oxopropanoate + H+ + NADH ⇌ (R)-Glycerate + NAD+ | cytosol | 1.1.1.60 | MKAN_RS10735 [WP_023368169_1] | -
UDPglucose 4-epimerase | UDPglucose ⇌ UDPgalactose | cytosol | 5.1.3.2 | MKAN_RS03630 [WP_023365238_1] or MKAN_RS09430 [WP_023367629_1] or MKAN_RS12005 [WP_023368563_1] or MKAN_RS17585 [WP_023370448_1] or MKAN_RS17855 [WP_023370563_1] or MKAN_RS26135 [WP_023373428_1] | -
3-methyl-2-oxopentanoate dehydrogenase (ferredoxin) | (S)-3-Methyl-2-oxopentanoate + CoA + Ferredoxin (oxidized form 4:2) ⇌ CO2 + H+ + 2-Methylbutanoyl-CoA + Ferredoxin (reduced form 4:2) | cytosol | - | - | -
Xylose isomerase | D-Xylose ⇌ D-Xylulose | cytosol | 5.3.1.5 | - | -
Xylulokinase | ATP + D-Xylulose → ADP + H+ + D-Xylulose 5-phosphate | cytosol | 2.7.1.17 | MKAN_RS18930 [WP_036390929_1] | -
Amylomaltase (maltotriose) | Maltose + Maltotriose → D-Glucose + Maltotetraose | cytosol | 2.4.1.25 | malQ [WP_036394231_1] | -
Xylose isomerase | D-Glucose ⇌ D-Fructose | cytosol | 5.3.1.5 | - | -
Amylomaltase (maltotetraose) | Maltose + Maltotetraose → D-Glucose + Maltopentaose | cytosol | 2.4.1.25 | malQ [WP_036394231_1] | -
Amylomaltase (maltopentaose) | Maltose + Maltopentaose → D-Glucose + Maltohexaose | cytosol | 2.4.1.25 | malQ [WP_036394231_1] | -
Amylomaltase (maltohexaose) | Maltose + Maltohexaose → D-Glucose + Maltoheptaose | cytosol | 2.4.1.25 | malQ [WP_036394231_1] | -
Maltodextrin phosphorylase (maltopentaose) | Maltopentaose + Phosphate ⇌ D-Glucose 1-phosphate + Maltotetraose | cytosol | 2.4.1.1 | - | -
Phosphoglucomutase | D-Glucose 1-phosphate ⇌ D-Glucose 6-phosphate | cytosol | 5.4.2.5 | pgm [WP_023372022_1] | -
Alpha,alpha-trehalose-phosphate synthase (UDP-forming) | D-Glucose 6-phosphate + UDPglucose → H+ + Alpha,alpha'-Trehalose 6-phosphate + UDP | cytosol | 2.4.1.15 | MKAN_RS11040 [WP_023368292_1] | -
Trehalose-6-phosphate hydrolase | H2O + Alpha,alpha'-Trehalose 6-phosphate → D-Glucose 6-phosphate + D-Glucose | cytosol | 3.2.1.93 | MKAN_RS05975 [WP_023366202_1] | -
Trehalose-phosphatase | H2O + Alpha,alpha'-Trehalose 6-phosphate → Phosphate + Trehalose | cytosol | 3.1.3.12 | otsB [WP_023373285_1] and otsB [WP_036391600_1] | -
Maltose trehalose isomerase | Trehalose ⇌ Maltose | cytosol | 5.4.99.16 | MKAN_RS15115 [WP_023369430_1] or treS [WP_036395041_1] | -
Maltodextrin glucosidase (maltotetraose) | H2O + Maltotetraose → D-Glucose + Maltotriose | cytosol | - | - | -
Maltodextrin glucosidase (maltotriose) | H2O + Maltotriose → D-Glucose + Maltose | cytosol | 3.2.1.20 | - | -
Formyl-CoA Transferase | Formyl-CoA + Oxalate ⇌ Formate + Oxalyl-CoA | cytosol | 2.8.3.16 | MKAN_RS15445 [WP_023369564_1] or WP_042313544.1 | -
Oxalyl-CoA decarboxylase | H+ + Oxalyl-CoA → CO2 + Formyl-CoA | cytosol | 4.1.1.8 | oxc [WP_023369414_1] | -